Organism: Brassica oleracea
Source: PlantRegMap
Method: promoter motif matches that lie in conserved elements or pass the FunTFBS conservation filter

Targets with a functional binding site (FunTFBS) (34):
LOC106304974, LOC106318034, LOC106336396, LOC106342116, LOC106318846, LOC106318211, LOC106313335, TRNAE-UUC, LOC106333166, LOC106310732, LOC106325597, LOC106324087, LOC106327919, LOC106319696, LOC106305184, LOC106336967, LOC106344202, LOC106292173, LOC106312879, TRNAA-CGC, LOC106336005, LOC106307859, LOC106340069, LOC106326996, LOC106335089,
LOC106341897, LOC106309743, LOC106308287, LOC106295847, LOC106306459, LOC106306776, LOC106343061, LOC106292195, LOC106337476

Targets with a motif in a conserved element (309):
LOC106292928 LOC106293522 LOC106332719 LOC106312188 LOC106297640 LOC106313814 LOC106333749 LOC106311948 LOC106300574 TRNAT-UGU LOC106341384 LOC106311392 LOC106306128 LOC106307035 LOC106310237 LOC106307340 TRNAK-UUU LOC106343537 LOC106334525 LOC106312431 LOC106342199 LOC106329087 LOC106335912 LOC106301199 LOC106307190
LOC106295957 LOC106313738 LOC106324882 LOC106293577 LOC106292466 LOC106294647 LOC106313659 LOC106297385 LOC106300216 LOC106307272 LOC106312971 LOC106344917 LOC106335732 LOC106308110 LOC106309992 LOC106329755 LOC106342226 LOC106303261 LOC106343638 LOC106342580 LOC106343903 LOC106308481 LOC106336514 LOC106298521 LOC106328993
LOC106307777 LOC106308157 LOC106294048 LOC106336988 LOC106312662 LOC106310207 LOC106319041 LOC106327596 LOC106335383 LOC106322946 LOC106318833 LOC106306913 LOC106342159 LOC106327824 LOC106330455 LOC106342620 LOC106316267 LOC106304891 LOC106309331 LOC106320194 LOC106315295 LOC106317911 LOC106328627 LOC106333433 LOC106343897
LOC106294644 LOC106331307 LOC106312460 LOC106300217 LOC106307763 LOC106321157 LOC106336774 LOC106317870 LOC106293492 LOC106296876 LOC106300836 LOC106310319 LOC106326329 LOC106329623 LOC106335376 LOC106333332 LOC106334101 LOC106298773 LOC106302472 LOC106303628 LOC106315730 LOC106303233 LOC106307633 LOC106305675 LOC106294334
LOC106334366 LOC106334593 LOC106295286 LOC106301441 LOC106328687 orf101e LOC106309579 LOC106319248 LOC106329046 LOC106294408 LOC106335004 LOC106328364 LOC106343314 LOC106301928 LOC106343068 LOC106306324 LOC106325329 LOC106340104 LOC106344982 LOC106316772 LOC106294815 LOC106336164 LOC106316093 LOC106331843 LOC106343741
LOC106314661 LOC106342126 LOC106328672 LOC106330320 TRNAG-CCC LOC106327359 LOC106331326 orf108a LOC106345016 LOC106332938 TRNAG-GCC LOC106334203 LOC106301897 LOC106339097 LOC106296411 LOC106292894 LOC106311162 LOC106311982 LOC106307482 LOC106301722 LOC106301467 LOC106327183 LOC106326681 LOC106315084 LOC106303981
LOC106325834 LOC106326879 LOC106325456 LOC106339458 LOC106303403 LOC106318082 LOC106336172 LOC106311312 LOC106340437 LOC106296615 LOC106300630 LOC106292648 LOC106309249 LOC106319833 LOC106340715 LOC106303720 LOC106307943 LOC106315307 LOC106305977 LOC106312448 LOC106301857 LOC106306804 LOC106308777 LOC106308296 LOC106331471
LOC106332250 LOC106327726 LOC106334356 LOC106299858 LOC106296017 LOC106311945 LOC106315053 LOC106329921 LOC106340980 LOC106328467 LOC106313991 LOC106310318 LOC106327205 LOC106333126 LOC106318174 LOC106303894 LOC106339592 LOC106308060 LOC106339454 LOC106333575 LOC106298406 LOC106301293 LOC106329415 LOC106306325 LOC106327313
LOC106342428 LOC106308130 LOC106300987 LOC106343104 LOC106312544 LOC106324650 LOC106297686 LOC106316522 LOC106313723 LOC106311423 LOC106341259 LOC106300926 LOC106299423 LOC106300727 LOC106342537 LOC106317786 LOC106303520 LOC106300453 LOC106319491 LOC106317186 LOC106305181 LOC106298629 LOC106312508 LOC106294816 LOC106301354
TRNAT-AGU LOC106327163 LOC106337272 LOC106296415 LOC106306620 LOC106328129 LOC106294091 LOC106301974 LOC106325893 LOC106327261 LOC106308302 LOC106329677 LOC106318785 LOC106292731 LOC106329767 LOC106339242 LOC106344147 LOC106342053 LOC106344546 LOC106319243 LOC106318781 LOC106303663 LOC106328585 LOC106329177 LOC106315748
LOC106307523 LOC106331677 LOC106313139 LOC106306458 LOC106299746 LOC106318153 LOC106322475 LOC106321222 LOC106321328 LOC106324917 LOC106303683 LOC106292456 LOC106335466 LOC106312292 LOC106306721 LOC106319489 LOC106318528 LOC106315989 LOC106303577 LOC106300209 LOC106329744 LOC106305237 LOC106333710 TRNAR-CCG LOC106308031
LOC106331787 LOC106327076 LOC106292369 LOC106332531 LOC106313351 LOC106336316 LOC106318682 LOC106321782 LOC106323939 LOC106326867 LOC106320255 LOC106328747 LOC106336200 LOC106297924 LOC106343679 LOC106318482 LOC106309248 LOC106318831 LOC106298445 LOC106319189 LOC106318934 LOC106342254 LOC106342443 LOC106325052 LOC106335729
LOC106329498 LOC106306004 LOC106312700 LOC106305973 LOC106308029 LOC106328748 LOC106343786 LOC106305212 LOC106326388

Regulon: LOC106334844 targets
Product: auxin response factor 2
